AGORA2 Gabonibacter massiliensis DSM 101039: Propanoate metabolism
Organism: Gabonibacter massiliensis DSM 101039
5 reactions and 9 genes.
Reactions are grouped by the subsystem they have in other AGORA2 strains.

1. Acetoacetyl Coenzyme A:Acetate Coa-Transferase, EC 6.2.1.16
   Acetoacetate + ATP + CoA => Acetoacetyl-CoA + AMP + Diphosphate  (cytoplasm)
   Genes: BN3283_RS14120 or BN3283_RS08020 or BN3283_RS08030 or BN3283_RS01510

2. Methylmalonyl-CoA mutase, EC 5.4.99.2
   Succinyl-CoA <=> (R)-methylmalonyl-CoA(5-)  (cytoplasm)
   Genes: BN3283_RS12270 or BN3283_RS12265

3. methylmalonyl-CoA epimerase, EC 5.1.99.1
   (R)-methylmalonyl-CoA(5-) <=> (S)-methylmalonyl-CoA(5-)  (cytoplasm)
   Genes: BN3283_RS03110

4. Propionyl-CoA carboxylase, EC 6.4.1.3
   ATP + Bicarbonate + Propanoyl-CoA => ADP + H+ + (S)-methylmalonyl-CoA(5-) + phosphate  (cytoplasm)
   Genes: BN3283_RS01165

5. Phosphate acetyltransferase, EC 2.3.1.8
   phosphate + Propanoyl-CoA => CoA + Propanoyl phosphate  (cytoplasm)
   Genes: BN3283_RS07140